# Cytoskeleton organisation > microtubular network > microtubule Tubulin heterodimer formation > gamma-Tubulin Ring Complex (gamma-TuRC) > component GCP5

Organism: Beta vulgaris
Source: MapMan bin assignment (PLAZA 5.0)

Genes assigned to this bin (1):
- EL10Ac2g03413

Identifier: 20.1.2.1.5
Parent bin: Cytoskeleton organisation > microtubular network > microtubule Tubulin heterodimer formation > gamma-Tubulin Ring Complex (gamma-TuRC)
